One subsystem of EMBL GEMs Desulfocurvus vexinensis DSM 17965, a genome-scale metabolic model of Desulfocurvus vexinensis DSM 17965: 6 reactions and 3 genes.
The model file names no subsystems; reactions are grouped by the subsystem or pathway that their identifiers have in BiGG, VMH, KEGG or MetaCyc, so a group may be only a fragment of its pathway.

1. Lysine oxygenase, EC 1.13.12.2
   L-Lysine + O2 => CO2 + H+ + H2O + 5-Aminopentanamide  (cytosol)

2. APENTAMAH, EC 3.5.1.30
   H2O + 5-Aminopentanamide => 5-Aminopentanoate + Ammonia  (cytosol)

3. 5-aminopentanoate:2-oxoglutarate aminotransferase, EC 2.6.1.48
   2-Oxoglutarate + 5-Aminopentanoate <=> L-Glutamate + 5-Oxopentanoate  (cytosol)
   Genes: WP_028586602.1

4. Glutarate-semialdehyde:NAD+ oxidoreductase, EC 1.2.1.20
   H2O + NAD+ + 5-Oxopentanoate => 2 H+ + NADH + Glutarate  (cytosol)
   Genes: WP_028586601.1

5. Glutaryl-CoA synthetase, EC 6.2.1.6
   ATP + CoA + Glutarate => ADP + Phosphate + Glutaryl-CoA  (cytosol)
   Genes: WP_028588544.1

6. Glutaryl-CoA dehydrogenase (citosol), EC 1.3.99.7
   FAD + H+ + Glutaryl-CoA => Crotonoyl-CoA + CO2 + FADH2  (cytosol)

Genes: WP_028586602.1, WP_028588544.1, WP_028586601.1

Subsystem: Lysine metabolism